Organism: Anthoceros agrestis
Source: MapMan bin assignment (PLAZA 5.0)

Genes assigned to this bin (1):
- AagrBONN_evm.TU.Sc2ySwM_368.2421

MapMan bin: Chromatin organisation > DNA methylation > RNA-independent DNA methylation > DNA methyltransferase (MET)
Identifier: 12.5.2.2
Parent bin: Chromatin organisation > DNA methylation > RNA-independent DNA methylation
